Organism: Microlunatus kandeliicorticis. Proteins placed by automatic annotation (unreviewed entries).

Member: pyridoxal 5'-phosphate synthase (glutamine hydrolyzing) (EC 4.3.3.6). Genes: pdxS (FHX74_002765, A0A7W3ITV1)
  aldehydo-D-ribose 5-phosphate + D-glyceraldehyde 3-phosphate + L-glutamine = pyridoxal 5'-phosphate + L-glutamate + phosphate + 3 H2O + H(+) [RHEA:31507]
Member: pyridoxal 5'-phosphate synthase (glutamine hydrolyzing) (EC 4.3.3.6); glutaminase (EC 3.5.1.2). Genes: pdxT (FHX74_002764, A0A7W3P6K1)
  aldehydo-D-ribose 5-phosphate + D-glyceraldehyde 3-phosphate + L-glutamine = pyridoxal 5'-phosphate + L-glutamate + phosphate + 3 H2O + H(+) [RHEA:31507]
  L-glutamine + H2O = L-glutamate + NH4(+) [RHEA:15889]

Pathway: pyridoxal 5'-phosphate biosynthesis (cofactor biosynthesis) in Microlunatus kandeliicorticis.
